Organism: Persicitalea jodogahamensis. Proteins placed by automatic annotation (unreviewed entries).

Sub-pathway: thiamine diphosphate from thiamine phosphate
Step 1 of 1: thiamine-phosphate kinase (EC 2.7.4.16). Genes: thiL (GCM10007390_01120, A0A8J3CZE0)
  thiamine phosphate + ATP = thiamine diphosphate + ADP [RHEA:15913]

Pathway: thiamine diphosphate biosynthesis (cofactor biosynthesis) in Persicitalea jodogahamensis.
